# Cytoskeleton organisation > actin and tubulin folding > CCT chaperonin folding complex > subunit eta (CCT7)

Organism: Punica granatum
Source: MapMan bin assignment (PLAZA 5.0)

Genes assigned to this bin (1):
- PGR119G0569

Identifier: 20.3.1.7
Parent bin: Cytoskeleton organisation > actin and tubulin folding > CCT chaperonin folding complex
